# Sphingolipid metabolism - Janibacter indicus
KEGG pathway jte00600
Organism: Janibacter indicus (Prokaryotes > Bacteria > Actinomycetota > Janibacter)
Derived from the reference map by orthology, which does not show that the pathway is active here.
Class: Metabolism > Lipid metabolism

Reactions:
* Sphingosine 1-phosphate => Ethanolamine phosphate. Sphingosine 1-phosphate <=> Ethanolamine phosphate + Hexadecenal (R06516, EC 4.1.2.27). Catalysed by sphinganine-1-phosphate aldolase: ASJ30_13685.
* Sphinganine 1-phosphate => Ethanolamine phosphate. Sphinganine 1-phosphate <=> Ethanolamine phosphate + Hexadecanal (R02464, EC 4.1.2.27). Catalysed by sphinganine-1-phosphate aldolase: ASJ30_13685.
